NAD(+) biosynthesis in Rohdeia mirabilis

Class: Cofactor biosynthesis. Proteins placed by automatic annotation (unreviewed entries).

Sub-pathway: deamido-NAD(+) from nicotinate D-ribonucleotide
Step 1 of 1: nicotinate-nucleotide adenylyltransferase (EC 2.7.7.18). Genes: nadD (Pla163_24650, A0A518D1I7)
  nicotinate beta-D-ribonucleotide + ATP + H(+) = deamido-NAD(+) + diphosphate [RHEA:22860]

Sub-pathway: NAD(+) from deamido-NAD(+) (ammonia route)
Step 1 of 1: NAD(+) synthase (EC 6.3.1.5). Genes: nadE_1 (Pla163_01120, A0A518CUW1)
  deamido-NAD(+) + NH4(+) + ATP = AMP + diphosphate + NAD(+) + H(+) [RHEA:21188]

Sub-pathway: iminoaspartate from L-aspartate (oxidase route)
Step 1 of 1: L-aspartate oxidase (EC 1.4.3.16). Genes: nadB (Pla163_29830, A0A518D2Y3)
  L-aspartate + O2 = iminosuccinate + H2O2 [RHEA:25876]

Not placed at a step:
Other members. Genes: nadC (Pla163_11870, A0A518CXZ2), nadA (Pla163_18500, A0A518CZS7)
